Glycine cleavage in Actinopolymorpha singaporensis DSM 22024

Genome GCF_900104745.1 (Actinomycetota); 5 of 5 orthologous groups present.

- GcvP1, Glycine cleavage system protein P (pyridoxal-binding), N-terminal domain (COG0403; EC 1.4.4.2): BLU27_RS23100 (WP_092655751.1, 988 aa)
- GcvP2, Glycine cleavage system protein P (pyridoxal-binding), C-terminal domain (COG1003; EC 1.4.4.2): BLU27_RS23100 (WP_092655751.1, 988 aa)
- GcvT, Glycine cleavage system protein T (aminomethyltransferase) (COG0404; EC 2.1.2.10): BLU27_RS24240 (WP_092655935.1, 364 aa)
- GcvH, Glycine cleavage system protein H (lipoate-binding) (COG0509): BLU27_RS23125 (WP_092655755.1, 129 aa)
- Lpd, Dihydrolipoyl dehydrogenase (COG1249; EC 1.8.1.4): BLU27_RS07830 (WP_172804907.1, 497 aa), BLU27_RS08365 (WP_092652131.1, 466 aa), BLU27_RS14160 (WP_092654035.1, 471 aa), BLU27_RS16755 (WP_092654626.1, 446 aa), BLU27_RS19860 (WP_092655171.1, 468 aa), BLU27_RS24255 (WP_092655938.1, 463 aa), BLU27_RS30525 (WP_157728607.1, 113 aa)
